EMBL GEMs Moorea producens PAL 8 15 08 1: Citric Acid Cycle
Organism: Moorea producens PAL 8 15 08 1
7 reactions and 7 genes.
The model file names no subsystems; reactions are grouped by the subsystem or pathway that their identifiers have in BiGG, VMH, KEGG or MetaCyc, so a group may be only a fragment of its pathway.

1. Fumarase, EC 4.2.1.2
   Fumarate + H2O ⇌ L-Malate  (cytosol)
   Genes: WP_070394402.1

2. Malate dehydrogenase, EC 1.1.1.37
   L-Malate + NAD+ ⇌ H+ + NADH + Oxaloacetate  (cytosol)
   Genes: WP_070391556.1

3. Citrate synthase, EC 2.3.3.3
   Acetyl-CoA + H2O + Oxaloacetate → Citrate + CoA + H+  (cytosol)
   Genes: WP_070396932.1

4. Aconitase, EC 4.2.1.3
   Citrate ⇌ Isocitrate  (cytosol)
   Genes: WP_070392929.1

5. Isocitrate dehydrogenase (NADP), EC 1.1.1.42
   Isocitrate + NADP+ ⇌ 2-Oxoglutarate + CO2 + NADPH  (cytosol)
   Genes: WP_070395225.1

6. Ferredoxin oxidoreductase
   2-Oxoglutarate + CoA + Ferredoxin (oxidized form 4:2) → CO2 + H+ + Succinyl-CoA + Ferredoxin (reduced form 4:2)  (cytosol)

7. Succinyl-CoA synthetase (ADP-forming), EC 6.2.1.5
   ATP + CoA + Succinate ⇌ ADP + Phosphate + Succinyl-CoA  (cytosol)
   Genes: WP_070395337.1 and WP_070395338.1